CTP biosynthesis via salvage pathway in Xenopus tropicalis

Class: Pyrimidine metabolism. Proteins placed by automatic annotation (unreviewed entries).

Sub-pathway: CTP from cytidine
Step 1 of 3: uridine/cytidine kinase (EC 2.7.1.48). Genes: uckl1b (A0A803J6M1), uckl1 (A0A8J1IXR5)
  uridine + ATP = UMP + ADP + H(+) [RHEA:16825]
  cytidine + ATP = CMP + ADP + H(+) [RHEA:24674]
Step 1 of 3: uridine/cytidine kinase (EC 2.7.1.48). Genes: uck1 (F6YEF9), uckl1b (Q5CZL5), uckl1 (A0A803JGD1)
  cytidine + ATP = CMP + ADP + H(+) [RHEA:24674]
  uridine + ATP = UMP + ADP + H(+) [RHEA:16825]

Not placed at a step:
Other members. Genes: uckl1 (A0A8J0PGF3)
